Organism: Ferroacidibacillus organovorans. Proteins placed by automatic annotation (unreviewed entries).

Sub-pathway: D-glyceraldehyde 3-phosphate and acetaldehyde from 2-deoxy-alpha-D-ribose 1-phosphate
Step 2 of 2: deoxyribose-phosphate aldolase (EC 4.1.2.4). Genes: deoC (ATW55_05840, A0A101XTX8), deoC (B2M26_01665, A0A1V4EXE5)
  2-deoxy-D-ribose 5-phosphate = D-glyceraldehyde 3-phosphate + acetaldehyde [RHEA:12821]

Pathway: 2-deoxy-D-ribose 1-phosphate degradation (carbohydrate degradation) in Ferroacidibacillus organovorans.
